External stimuli response > pathogen > pattern-triggered immunity (PTI) network > fungal elicitor response > CERK1-LYK5 chitin receptor complex > component LYK5
Tarenaya hassleriana, MapMan bin assignment (PLAZA 5.0)

Identifier: 26.9.1.2.1.1
Parent bin: External stimuli response > pathogen > pattern-triggered immunity (PTI) network > fungal elicitor response > CERK1-LYK5 chitin receptor complex

Genes assigned to this bin (1):
- THA.LOC104822415
